Terpenoid backbone biosynthesis in Lachnospiraceae nov ERR1204064
Subsystem of AGORA2 Lachnospiraceae nov ERR1204064, a genome-scale metabolic model of Lachnospiraceae nov ERR1204064, version 2.01. It holds 14 reactions and 9 genes.
Reactions are grouped by the subsystem they have in other AGORA2 strains.

1. 1-deoxy-D-xylulose 5-phosphate synthase, EC 4.1.3.37
   Glyceraldehyde 3-phosphate + H+ + Pyruvate → CO2 + 1-deoxy-D-xylulose 5-phosphate  (cytoplasm)
   Genes: ERR1204064.contigs.RAST.CDS.3552

2. 1-deoxy-D-xylulose reductoisomerase, reversible, EC 1.1.1.267
   1-deoxy-D-xylulose 5-phosphate + H+ + NADPH ⇌ 2-C-methyl-D-erythritol 4-phosphate + NADP+  (cytoplasm)
   Genes: ERR1204064.contigs.RAST.CDS.878

3. 2-C-methyl-D-erythritol 4-phosphate cytidylyltransferase, EC 2.7.7.60
   2-C-methyl-D-erythritol 4-phosphate + CTP + H+ → 4-(cytidine 5-diphospho)-2-C-methyl-D-erythritol + Diphosphate  (cytoplasm)
   Genes: ERR1204064.contigs.RAST.CDS.2157

4. 4-(cytidine 5-diphospho)-2-C-methyl-D-erythritol kinase, EC 2.7.1.148
   4-(cytidine 5-diphospho)-2-C-methyl-D-erythritol + ATP → 2-phospho-4-(cytidine 5-diphospho)-2-C-methyl-D-erythritol + ADP + H+  (cytoplasm)
   Genes: ERR1204064.contigs.RAST.CDS.1535

5. 2-C-methyl-D-erythritol 2,4-cyclodiphosphate synthase, EC 4.6.1.12
   2-phospho-4-(cytidine 5-diphospho)-2-C-methyl-D-erythritol → 2-C-methyl-D-erythritol 2,4-cyclodiphosphate + CMP  (cytoplasm)
   Genes: ERR1204064.contigs.RAST.CDS.3088

6. 2C-methyl-D-erythritol 2,4 cyclodiphosphate dehydratase, EC 1.17.7.1
   2-C-methyl-D-erythritol 2,4-cyclodiphosphate + NADH → 1-hydroxy-2-methyl-2-(E)-butenyl 4-diphosphate + H2O + NAD+  (cytoplasm)
   Genes: ERR1204064.contigs.RAST.CDS.3836

7. 1-hydroxy-2-methyl-2-(E)-butenyl 4-diphosphate reductase (dmpp), EC 1.17.1.2
   1-hydroxy-2-methyl-2-(E)-butenyl 4-diphosphate + H+ + NADH → Dimethylallyl diphosphate + H2O + NAD+  (cytoplasm)
   Genes: ERR1204064.contigs.RAST.CDS.3400 or ERR1204064.contigs.RAST.CDS.3399

8. 4-hydroxy-3-methylbut-2-enyl diphosphate reductase (NADP), reversible, EC 1.17.1.2
   1-hydroxy-2-methyl-2-(E)-butenyl 4-diphosphate + H+ + NADPH ⇌ Dimethylallyl diphosphate + H2O + NADP+  (cytoplasm)
   Genes: ERR1204064.contigs.RAST.CDS.3400 or ERR1204064.contigs.RAST.CDS.3399

9. 1-hydroxy-2-methyl-2-(E)-butenyl 4-diphosphate reductase (ipdp), EC 1.17.1.2
   1-hydroxy-2-methyl-2-(E)-butenyl 4-diphosphate + H+ + NADH → H2O + Isopentenyl diphosphate + NAD+  (cytoplasm)
   Genes: ERR1204064.contigs.RAST.CDS.3400 or ERR1204064.contigs.RAST.CDS.3399

10. geranylgeranyltranstransferase, EC 2.5.1.81
   2-trans,6-trans,10-trans-geranylgeranyl diphosphate(3-) + Isopentenyl diphosphate → all-trans-Pentaprenyl diphosphate + Diphosphate  (cytoplasm)
   Genes: ERR1204064.contigs.RAST.CDS.1858

11. trans-pentaprenyltranstransferase, EC 2.5.1.90
   Isopentenyl diphosphate + all-trans-Pentaprenyl diphosphate → all-trans-Hexaprenyl diphosphate + Diphosphate  (cytoplasm)
   Genes: ERR1204064.contigs.RAST.CDS.1858

12. trans-hexaprenyltranstransferase, EC 2.5.1.30
   all-trans-Hexaprenyl diphosphate + Isopentenyl diphosphate → all-trans-Heptaprenyl diphosphate + Diphosphate  (cytoplasm)
   Genes: ERR1204064.contigs.RAST.CDS.1858 and unknown gene

13. all-trans-Heptaprenyltransferase, EC 2.5.1.90
   all-trans-Heptaprenyl diphosphate + Isopentenyl diphosphate → all-trans-Octaprenyl diphosphate + Diphosphate  (cytoplasm)

14. isopentenyl-diphosphateNAD(P)+ oxidoreductase, EC 1.17.1.2
   1-hydroxy-2-methyl-2-(E)-butenyl 4-diphosphate + H+ + NADPH → H2O + Isopentenyl diphosphate + NADP+  (cytoplasm)
   Genes: ERR1204064.contigs.RAST.CDS.3399 or ERR1204064.contigs.RAST.CDS.3400